MUC-GLYCAN DEG in Paragemmobacter aquarius
Subsystem of Gemmobacter-aquarius (paromita98/RECONSTRUCTION-OF-GENOME-SCALE-METABOLIC-MODEL), a genome-scale metabolic model of Paragemmobacter aquarius. It holds 54 reactions and 3 genes.

1. chitobiose N-acetylglucosaminohydrolase, EC 3.2.1.52, 3.2.1.29, 3.2.1.30
   H2O + Chitobiose -> 2 N-Acetyl-D-glucosamine  (cytosol)
   KEGG R00022, R06141; MetaNetX MNXR95628

2. Galactosylglycerol galactohydrolase, EC 3.2.1.22
   H2O + Galactosylglycerol -> Glycerol + Galactose  (cytosol)
   Genes: NZ_CP028918_1_216300_214366
   KEGG R01104; MetaNetX MNXR100115

3. 3-O-alpha-D-Galactosyl-1D-myo-inositol galactohydrolase, EC 3.2.1.22
   H2O + Galactinol -> Galactose + L-Inositol  (cytosol)
   Genes: NZ_CP028918_1_216300_214366
   KEGG R01194, R06093; MetaNetX MNXR99984

4. Epimelibiose galactohydrolase, EC 3.2.1.22
   H2O + Epimelibiose -> Galactose + D-Mannose  (cytosol)
   Genes: NZ_CP028918_1_216300_214366
   KEGG R01329, R06142; MetaNetX MNXR97918

5. glycosyl hydrolase family 35 protein, EC 3.2.1.23
   H2O + Lactose-6-phosphate -> Phosphate + LACT  (cytosol)
   Genes: NZ_CP028918_1_1676882_1675578 or NZ_CP028918_1_211900_210083

6. Lactose galactohydrolase, EC 3.2.1.23
   H2O + LACT -> D-Glucose + Galactose  (cytosol)
   Genes: NZ_CP028918_1_1676882_1675578 or NZ_CP028918_1_211900_210083
   KEGG R01100, R06114; MetaNetX MNXR101000

7. Lactose galactohydrolase, EC 3.2.1.23
   H2O + LACT -> Galactose + ALPHA-D-GLUCOSE  (cytosol)
   Genes: NZ_CP028918_1_1676882_1675578 or NZ_CP028918_1_211900_210083

8. Lactose galactohydrolase, EC 3.2.1.23
   H2O + LACT -> beta D-Galactose + ALPHA-D-GLUCOSE  (cytosol)
   Genes: NZ_CP028918_1_1676882_1675578 or NZ_CP028918_1_211900_210083

9. Lactase, EC 3.2.1.23
   H2O + LACT -> beta-D-Glucose + beta D-Galactose  (cytosol)
   Genes: NZ_CP028918_1_1676882_1675578 or NZ_CP028918_1_211900_210083

10. Melibiitol galactohydrolase, EC 3.2.1.22
   H2O + Melibiitol -> Sorbitol + Galactose  (cytosol)
   Genes: NZ_CP028918_1_216300_214366
   KEGG R02926; MetaNetX MNXR101463

11. a-galactosidase (stachyose), EC 3.2.1.22
   H2O + Stachyose -> Galactose + Melitose  (cytosol)
   Genes: NZ_CP028918_1_216300_214366
   KEGG R03634, R06152; MetaNetX MNXR100010

12. Raffinose galactohydrolase, EC 3.2.1.22
   H2O + Melitose -> Sucrose + Galactose  (cytosol)
   Genes: NZ_CP028918_1_216300_214366
   KEGG R01103, R06070; MetaNetX MNXR103419

13. Raffinose galactohydrolase, EC 3.2.1.22
   H2O + Melitose -> Sucrose + beta D-Galactose  (cytosol)
   Genes: NZ_CP028918_1_216300_214366

14. Raffinose galactohydrolase, EC 3.2.1.22
   H2O + Melitose -> Sucrose + alpha-D-Galactose  (cytosol)
   Genes: NZ_CP028918_1_216300_214366

15. alpha-galactosidase, putative / melibiase, putative / alpha-D-galactoside galactohydrolase, putative, EC 3.2.1.22
   H2O + Digalactosylceramide <-> Galactose + Cerebroside  (cytosol)
   Genes: NZ_CP028918_1_216300_214366

16. alpha-galactosidase, putative / melibiase, putative / alpha-D-galactoside galactohydrolase, putative, EC 3.2.1.22
   H2O + DGDG <-> Galactose + MGDG  (cytosol)
   Genes: NZ_CP028918_1_216300_214366

17. glycosyl hydrolase family 35 protein, EC 3.2.1.23
   H2O + GM1 <-> Galactose + GM2  (cytosol)
   Genes: NZ_CP028918_1_1676882_1675578 or NZ_CP028918_1_211900_210083

18. N-Acetyl-D-galactosaminyl-(N-acetylneuraminyl)-D-galactosyl-D- glucosylceramide N-acetylhexosaminohydrolase, EC 3.2.1.52, 3.2.1.29, 3.2.1.30
   H2O + GM2 -> N-Acetyl-D-chondrosamine + GM3  (cytosol)
   KEGG R04586, R06004; MetaNetX MNXR108983

19. N-Acetyl-D-galactosaminyl-(N-acetylneuraminyl)-D-galactosyl-D- glucosylceramide N-acetylhexosaminohydrolase, EC 3.2.1.52, 3.2.1.29, 3.2.1.30
   H2O + GM2 -> GM3 + N-Acetyl-beta-D-galactosamine  (cytosol)

20. Trihexosylceramide N-acetylhexosaminohydrolase, EC 3.2.1.52, 3.2.1.29, 3.2.1.30
   H2O + Globoside -> N-Acetyl-D-chondrosamine + Trihexosylceramide  (cytosol)
   KEGG R04184, R05963; MetaNetX MNXR108717

21. 3-Ketolactose galactohydrolase, EC 3.2.1.23
   H2O + 3-Ketolactose -> beta-D-Glucose + 3-Keto-beta-D-galactose  (cytosol)
   Genes: NZ_CP028918_1_1676882_1675578 or NZ_CP028918_1_211900_210083
   KEGG R04783, R06144; MetaNetX MNXR109113

22. Gal-beta1->3GalNAc-beta1->4Gal-beta1->4Glc-beta1->1'Cer galactohydrolase, EC 3.2.1.23
   H2O + GA1 -> Galactose + GA2  (cytosol)
   Genes: NZ_CP028918_1_1676882_1675578 or NZ_CP028918_1_211900_210083
   KEGG R05112, R05994; MetaNetX MNXR109324

23. beta-D-Galactosyl-1,4-beta-D-glucosylceramide N-acetylhexosaminohydrolase, EC 3.2.1.52, 3.2.1.29, 3.2.1.30
   H2O + GA2 -> LacCer + N-Acetyl-D-chondrosamine  (cytosol)
   KEGG R03492, R06001; MetaNetX MNXR108207

24. beta-D-Galactosyl-1,4-beta-D-glucosylceramide galactohydrolase, EC 3.2.1.23
   H2O + LacCer -> Glucocerebroside + beta D-Galactose  (cytosol)
   Genes: NZ_CP028918_1_1676882_1675578 or NZ_CP028918_1_211900_210083

25. beta-D-Galactosyl-1,4-beta-D-glucosylceramide galactohydrolase, EC 3.2.1.23
   H2O + LacCer -> Galactose + Glucocerebroside  (cytosol)
   Genes: NZ_CP028918_1_1676882_1675578 or NZ_CP028918_1_211900_210083
   KEGG R03355, R06099; MetaNetX MNXR108115

26. R06099, EC 3.2.1.23
   H2O + LacCer -> Glucocerebroside + alpha-D-Galactose  (cytosol)
   Genes: NZ_CP028918_1_1676882_1675578 or NZ_CP028918_1_211900_210083

27. beta-D-Galactosyl-1,4-beta-D-glucosylceramide N-acetylhexosaminohydrolase, EC 3.2.1.52, 3.2.1.29, 3.2.1.30
   H2O + GA2 -> LacCer + N-Acetyl-beta-D-galactosamine  (cytosol)

28. rxn03838, EC 3.2.1.22
   H2O + Manninotriose -> Galactose + Melibiose  (cytosol)
   Genes: NZ_CP028918_1_216300_214366
   KEGG R05549, R06096; MetaNetX MNXR101747

29. melibiose galactohydrolase, EC 3.2.1.22
   H2O + Melibiose -> D-Glucose + Galactose  (cytosol)
   Genes: NZ_CP028918_1_216300_214366
   KEGG R01101, R06091; MetaNetX MNXR97317

30. alpha-D-galactosidase, EC 3.2.1.22
   H2O + Melibiose -> beta-D-Glucose + alpha-D-Galactose  (cytosol)
   Genes: NZ_CP028918_1_216300_214366

31. melibiose galactohydrolase, EC 3.2.1.22
   H2O + Melibiose -> ALPHA-D-GLUCOSE + alpha-D-Galactose  (cytosol)
   Genes: NZ_CP028918_1_216300_214366

32. Digalactosylceramide galactohydrolase, EC 3.2.1.22
   H2O + Digalactosylceramide -> Galactose + Cerebroside  (cytosol)
   Genes: NZ_CP028918_1_216300_214366

33. Digalactosyl-diacylglycerol galactohydrolase, EC 3.2.1.22
   H2O + DGDG -> Galactose + MGDG  (cytosol)
   Genes: NZ_CP028918_1_216300_214366
   KEGG R04470; MetaNetX MNXR108908

34. D-Galactosyl-N-acetyl-D-galactosaminyl-(N-acetylneuraminyl)-D- galactosyl-D-glucosylceramide galactohydrolase, EC 3.2.1.23
   H2O + GM1 -> Galactose + GM2  (cytosol)
   Genes: NZ_CP028918_1_1676882_1675578 or NZ_CP028918_1_211900_210083
   KEGG R04633, R06010; MetaNetX MNXR109012

35. chitobiose N-acetylglucosaminohydrolase, EC 3.2.1.52, 3.2.1.29, 3.2.1.30
   H2O + Chitobiose -> 2 N-Acetyl-beta-D-glucosamine  (cytosol)

36. Galactosylglycerol galactohydrolase, EC 3.2.1.22
   H2O + Galactosylglycerol -> Glycerol + beta D-Galactose  (cytosol)
   Genes: NZ_CP028918_1_216300_214366

37. Galactosylglycerol galactohydrolase, EC 3.2.1.22
   H2O + Galactosylglycerol -> Glycerol + alpha-D-Galactose  (cytosol)
   Genes: NZ_CP028918_1_216300_214366

38. 1-alpha-D-Galactosyl-myo-inositol galactohydrolase, EC 3.2.1.22
   H2O + Galactinol -> L-Inositol + beta D-Galactose  (cytosol)
   Genes: NZ_CP028918_1_216300_214366

39. 1-alpha-D-Galactosyl-myo-inositol galactohydrolase, EC 3.2.1.22
   H2O + Galactinol -> L-Inositol + alpha-D-Galactose  (cytosol)
   Genes: NZ_CP028918_1_216300_214366

40. Epimelibiose galactohydrolase, EC 3.2.1.22
   H2O + Epimelibiose -> alpha-D-Galactose + ALPHA-D-MANNOSE  (cytosol)
   Genes: NZ_CP028918_1_216300_214366

41. Melibiitol galactohydrolase, EC 3.2.1.22
   H2O + Melibiitol -> Sorbitol + beta D-Galactose  (cytosol)
   Genes: NZ_CP028918_1_216300_214366

42. Melibiitol galactohydrolase, EC 3.2.1.22
   H2O + Melibiitol -> Sorbitol + alpha-D-Galactose  (cytosol)
   Genes: NZ_CP028918_1_216300_214366

43. R03634, EC 3.2.1.22
   H2O + Stachyose -> Melitose + beta D-Galactose  (cytosol)
   Genes: NZ_CP028918_1_216300_214366

44. R03634, EC 3.2.1.22
   H2O + Stachyose -> Melitose + alpha-D-Galactose  (cytosol)
   Genes: NZ_CP028918_1_216300_214366

45. Digalactosylceramide galactohydrolase, EC 3.2.1.22
   H2O + Digalactosylceramide -> beta D-Galactose + Cerebroside  (cytosol)
   Genes: NZ_CP028918_1_216300_214366

46. Digalactosylceramide galactohydrolase, EC 3.2.1.22
   H2O + Digalactosylceramide -> Cerebroside + alpha-D-Galactose  (cytosol)
   Genes: NZ_CP028918_1_216300_214366

47. Trihexosylceramide N-acetylhexosaminohydrolase, EC 3.2.1.52, 3.2.1.29, 3.2.1.30
   H2O + Globoside -> Trihexosylceramide + N-Acetyl-beta-D-galactosamine  (cytosol)

48. Digalactosyl-diacylglycerol galactohydrolase, EC 3.2.1.22
   H2O + 2,3-Di-O-acyl-1-O-(6-O-alpha-D-galactosyl-beta-D-galactosyl)-D- glycerol -> beta D-Galactose + MGDG  (cytosol)
   Genes: NZ_CP028918_1_216300_214366

49. Digalactosyl-diacylglycerol galactohydrolase, EC 3.2.1.22
   H2O + 2,3-Di-O-acyl-1-O-(6-O-alpha-D-galactosyl-beta-D-galactosyl)-D- glycerol -> MGDG + alpha-D-Galactose  (cytosol)
   Genes: NZ_CP028918_1_216300_214366

50. D-Galactosyl-N-acetyl-D-galactosaminyl-(N-acetylneuraminyl)-D- galactosyl-D-glucosylceramide galactohydrolase, EC 3.2.1.23
   H2O + GM1 -> beta D-Galactose + GM2  (cytosol)
   Genes: NZ_CP028918_1_1676882_1675578 or NZ_CP028918_1_211900_210083

51. D-Galactosyl-N-acetyl-D-galactosaminyl-(N-acetylneuraminyl)-D- galactosyl-D-glucosylceramide galactohydrolase, EC 3.2.1.23
   H2O + GM1 -> GM2 + alpha-D-Galactose  (cytosol)
   Genes: NZ_CP028918_1_1676882_1675578 or NZ_CP028918_1_211900_210083

52. Gal-beta1->3GalNAc-beta1->4Gal-beta1->4Glc-beta1->1'Cer galactohydrolase, EC 3.2.1.23
   H2O + GA1 -> beta D-Galactose + GA2  (cytosol)
   Genes: NZ_CP028918_1_1676882_1675578 or NZ_CP028918_1_211900_210083

53. Gal-beta1->3GalNAc-beta1->4Gal-beta1->4Glc-beta1->1'Cer galactohydrolase, EC 3.2.1.23
   H2O + GA1 -> GA2 + alpha-D-Galactose  (cytosol)
   Genes: NZ_CP028918_1_1676882_1675578 or NZ_CP028918_1_211900_210083

54. R05549, EC 3.2.1.22
   H2O + Manninotriose -> Melibiose + alpha-D-Galactose  (cytosol)
   Genes: NZ_CP028918_1_216300_214366